Organism: Homo sapiens
Evidence: text mining, prediction, high-throughput screens or automatic expansion of pathway diagrams; not curated as such by hand

Text-mined or predicted regulation:
- Transcription factors without a cited paper, each regulates transcription of [this gene product]: CEBPA, E2F1, EGR1, ESR1, ETS1, FOXA1, FOXP1, GATA2, GATA3, MITF, PRDM14, STAT1, TFAP2C, ZNF263 [PAZAR, DoRothEA confidence D]; CTCF [ENCODE-proximal, PAZAR, DoRothEA confidence D]; HNF4A [HOCOMOCO, JASPAR, PAZAR, DoRothEA confidence C]

Target: LRIG2
Identifier: O94898
Protein name: Leucine-rich repeats and immunoglobulin-like domains protein 2